CD22
Organism: Equus caballus

Receptors in cell-cell communication lists:
1. PTPRC: listed by ConnectomeDB2025; inferred from the human pair; PMID 12115612, 7537381